Molybdopterin biosynthesis in Salinicoccus halodurans H3B36

Genome GCF_001005905.1 (Bacilli); 11 of 12 orthologous groups present.

- ModA, ABC-type molybdate transport system, periplasmic component (COG0725): AAT16_RS00605 (WP_046789047.1, 262 aa)
- ModB, ABC-type molybdate transport system, permease component (COG4149): AAT16_RS00610 (WP_046789048.1, 227 aa)
- MoaA, GTP 3',8-cyclase MoaA (COG2896; EC 4.1.99.22): AAT16_RS02430 (WP_046789365.1, 340 aa)
  GTP + AH2 + S-adenosyl-L-methionine = (8S)-3',8-cyclo-7,8-dihydroguanosine 5'-triphosphate + 5'-deoxyadenosine + L-methionine + A + H(+)
- MoaC, Molybdenum cofactor biosynthesis enzyme MoaC (COG0315; EC 4.6.1.17): AAT16_RS02400 (WP_046789359.1, 159 aa)
  (8S)-3',8-cyclo-7,8-dihydroguanosine 5'-triphosphate = cyclic pyranopterin phosphate + diphosphate
- MoaE, Molybdopterin synthase catalytic subunit MoaE (COG0314; EC 2.8.1.12): AAT16_RS02415 (WP_046789362.1, 149 aa)
  2 [molybdopterin-synthase sulfur-carrier protein]-C-terminal-Gly-aminoethanethioate + cyclic pyranopterin phosphate + H2O = molybdopterin + 2 [molybdopterin-synthase sulfur-carrier protein]-C-terminal Gly-Gly + 2 H(+)
- MoaD, Molybdopterin synthase sulfur carrier subunit MoaD (COG1977; EC 2.8.1.12): AAT16_RS02420 (WP_046789363.1, 77 aa)
  2 [molybdopterin-synthase sulfur-carrier protein]-C-terminal-Gly-aminoethanethioate + cyclic pyranopterin phosphate + H2O = molybdopterin + 2 [molybdopterin-synthase sulfur-carrier protein]-C-terminal Gly-Gly + 2 H(+)
- MobA, Molybdopterin-guanine dinucleotide biosynthesis protein A (COG0746; EC 2.7.7.77): AAT16_RS02425 (WP_046789364.1, 190 aa)
  Mo-molybdopterin + GTP + H(+) = Mo-molybdopterin guanine dinucleotide + diphosphate
- MobB, Molybdopterin-guanine dinucleotide biosynthesis adapter protein (COG1763): AAT16_RS02410 (WP_046789361.1, 153 aa)
- ThiF, Molybdopterin biosynthesis adenylyltransferase (COG0476; EC 2.7.7.80): AAT16_RS00375 (WP_052749791.1, 159 aa), AAT16_RS02390 (WP_238983786.1, 351 aa), AAT16_RS06175 (WP_046790037.1, 341 aa)
  [molybdopterin-synthase sulfur-carrier protein]-C-terminal Gly-Gly + ATP + H(+) = [molybdopterin-synthase sulfur-carrier protein]-C-terminal Gly-Gly-AMP + diphosphate
- MoeA, Molybdopterin Mo-transferase (COG0303; EC 2.10.1.1): AAT16_RS02405 (WP_046789360.1, 418 aa)
  adenylyl-molybdopterin + molybdate = Mo-molybdopterin + AMP + H(+)
- MoaB, Molybdopterin adenylyltransferase MoaB/MogA (COG0521; EC 2.7.7.75): AAT16_RS02395 (WP_046789358.1, 166 aa)
  molybdopterin + ATP + H(+) = adenylyl-molybdopterin + diphosphate
Not found in this genome: ModC (COG4148)
